Carbohydrate-active enzymes of one genome, by CAZy family (locus or protein name [GenBank protein]).
Glycoside Hydrolases (GH) in 26 proteins; GlycosylTransferases (GT) in 28 proteins; Carbohydrate Esterases (CE) in 7 proteins; Auxiliary Activitys (AA) in 1 proteins; Carbohydrate-Binding Modules (CBM) in 14 proteins

GH2 (1): MM326_19370 [UTR06207.1]
GH3 (2): MM326_04135 (NagZ) [UTR07232.1]; MM326_09055 (NagZ) [UTR08143.1]
GH4 (2): MM326_02730 [UTR06965.1]; MM326_17220 [UTR05798.1]
GH5 (1): MM326_09290 [UTR08188.1]
GH13 (3): MM326_02480 (TreC) [UTR06916.1]; MM326_19325 [UTR06199.1]; MM326_04245 [UTR07253.1]
GH13+CBM20 (1): MM326_09780 [UTR08279.1]
GH16 (1): MM326_03670 [UTR07144.1]
GH18+CBM5+CBM5 (1): MM326_05120 [UTR07416.1]
GH23 (1): MM326_12880 [UTR05003.1]
GH32 (2): MM326_17845 [UTR05916.1]; MM326_18220 [UTR05990.1]
GH73 (2): MM326_01865 [UTR06798.1]; MM326_16190 [UTR08561.1]
GH81 (1): MM326_20605 (fragment) [UTR06443.1]
GH81+CBM56 (1): MM326_20600 (fragment) [UTR06442.1]
GH170 (1): MM326_01590 [UTR06747.1]
GH171 (1): MM326_04130 [UTR07231.1]
GHnc (2): MM326_10780 [UTR04629.1]; MM326_08090 [UTR07963.1]
GT2 (9): MM326_16225 [UTR05633.1]; MM326_04930 [UTR07379.1]; MM326_12795 [UTR04986.1]; MM326_20405 [UTR06404.1]; MM326_12805 [UTR04988.1]; MM326_12800 [UTR04987.1]; MM326_20435 [UTR06410.1]; MM326_16445 [UTR05673.1]; MM326_08500 [UTR08035.1]
GT4 (7): MM326_18675 [UTR06079.1]; MM326_20410 [UTR06405.1]; MM326_18680 [UTR06080.1]; MM326_16195 [UTR05627.1]; MM326_09190 [UTR08169.1]; MM326_10240 (BshA) [UTR08364.1]; MM326_09180 [UTR08167.1]
GT28 (1): MM326_00395 [UTR06556.1]
GT51 (5): MM326_19840 [UTR06295.1]; MM326_14565 [UTR05323.1]; MM326_07060 [UTR07766.1]; MM326_07345 [UTR07822.1]; MM326_10155 [UTR08349.1]
GT119 (4): MM326_14765 (RodA) [UTR05363.1]; MM326_19475 [UTR06228.1]; MM326_11990 (SpovE) [UTR04850.1]; MM326_14770 (FtsW) [UTR05364.1]
GTnc (2): MM326_12840 [UTR04995.1]; MM326_09205 [UTR08172.1]
CE4 (5): MM326_01010 (PdaB) [UTR06651.1]; MM326_01095 [UTR06661.1]; MM326_17785 [UTR05904.1]; MM326_11320 [UTR04727.1]; MM326_06500 (PdaA) [UTR07677.1]
CE9 (1): MM326_07120 (NagA) [UTR07778.1]
CE14 (1): MM326_10245 (Bshb1) [UTR08365.1]
AA10+CBM5 (1): MM326_17690 [UTR05886.1]
CBM4+GH16+CBM4 (1): MM326_18835 [UTR06108.1]
CBM5 (1): MM326_17675 (fragment) [UTR08579.1]
CBM34+GH13 (1): MM326_04225 [UTR07249.1]
CBM50 (6): MM326_17590 (SafA) [UTR05870.1]; MM326_04035 [UTR07213.1]; MM326_13390 (SpoviD) [UTR05105.1]; MM326_17610 [UTR05874.1]; MM326_12990 [UTR05025.1]; MM326_07415 [UTR07834.1]
CBM50+CBM50+GH18 (1): MM326_16260 [UTR05639.1]

This is Alkalihalobacillus sp. LMS6.